FAD biosynthesis in Staphylococcus massiliensis S46

Class: Cofactor biosynthesis. Proteins placed by automatic annotation (unreviewed entries).

Sub-pathway: FAD from FMN
Step 1 of 1: FAD synthase (EC 2.7.7.2); riboflavin kinase (EC 2.7.1.26). Genes: C273_00680 (K9AWL8)
  FMN + ATP + H(+) = FAD + diphosphate [RHEA:17237]
  riboflavin + ATP = FMN + ADP + H(+) [RHEA:14357]
